Gut microbiome atlas model msp_1185: genome-scale metabolic model of unclassified Clostridiales 2 (metagenomic species pangenome msp_1185)
An automatically built model of a metagenomic species pangenome from the Human Gut Microbiome Atlas. It has no gene rules.

The model has 1167 reactions, 1187 metabolites and 0 genes. Metabolites by compartment: cytosol 1055, boundary 131, extracellularC 1.
The model file names no subsystems; reactions are grouped by the subsystem or pathway that their identifiers have in BiGG, VMH, KEGG or MetaCyc, so a group may be only a fragment of its pathway.

Subsystems (reactions, genes):
- Reactions with no subsystem: 336, 0
- Transport: 142, 0
- Exchange and demand reactions: 125, 0
- Purine metabolism: 48, 0
- Fatty acid biosynthesis: 46, 0
- Pyrimidine metabolism: 36, 0
- Cysteine and methionine metabolism: 20, 0
- Porphyrin and chlorophyll metabolism: 17, 0
- Aminoacyl-tRNA biosynthesis: 17, 0
- Glycolysis / Gluconeogenesis: 15, 0
- Arginine and proline metabolism: 14, 0
- Alanine, aspartate and glutamate metabolism: 13, 0
- Galactose metabolism: 12, 0
- Glycine, serine and threonine metabolism: 12, 0
- One carbon pool by folate: 12, 0
- Terpenoid backbone biosynthesis: 12, 0
- Starch and sucrose metabolism: 11, 0
- Lysine biosynthesis: 11, 0
- Peptidoglycan biosynthesis: 11, 0
- Nicotinate and nicotinamide metabolism: 10, 0
- Pyruvate metabolism: 10, 0
- Thiamine metabolism: 9, 0
- Propanoate metabolism: 9, 0
- Phenylalanine, tyrosine and tryptophan biosynthesis: 9, 0
- Glycerolipid metabolism: 9, 0
- Amino sugar and nucleotide sugar metabolism: 8, 0
- Glyoxylate and dicarboxylate metabolism: 8, 0
- Glycerophospholipid metabolism: 8, 0
- Valine, leucine and isoleucine biosynthesis: 8, 0
- Benzoate degradation: 8, 0
- Pantothenate and CoA biosynthesis: 7, 0
- Pentose phosphate pathway: 7, 0
- Streptomycin biosynthesis: 6, 0
- Butanoate metabolism: 6, 0
- Chloroalkane and chloroalkene degradation: 6, 0
- Phenylalanine metabolism: 5, 0
- D-Glutamine and D-glutamate metabolism: 4, 0
- Fructose and mannose metabolism: 4, 0
- Primary bile acid biosynthesis: 4, 0
- Ubiquinone and other terpenoid-quinone biosynthesis: 4, 0
- Chlorocyclohexane and chlorobenzene degradation: 4, 0
- Drug metabolism - other enzymes: 4, 0
- Riboflavin metabolism: 3, 0
- Taurine and hypotaurine metabolism: 3, 0
- Sulfur metabolism: 3, 0
- Nitrogen metabolism: 3, 0
- Sphingolipid metabolism: 3, 0
- Fatty Acid Degradation: 3, 0
- Lipopolysaccharide biosynthesis: 3, 0
- alpha-Linolenic acid metabolism: 3, 0
- Vitamin B6 metabolism: 2, 0
- Pentose and glucuronate interconversions: 2, 0
- Citrate cycle (TCA cycle): 2, 0
- D-Alanine metabolism: 2, 0
- Synthesis and degradation of ketone bodies: 2, 0
- Glutathione metabolism: 2, 0
- Methane metabolism: 2, 0
- Carbon fixation in photosynthetic organisms: 2, 0
- Biotin metabolism: 2, 0
- Inositol phosphate metabolism: 2, 0
- Lysine degradation: 2, 0
- Cyanoamino acid metabolism: 2, 0
- Phenylpropanoid biosynthesis: 2, 0
- Naphthalene degradation: 2, 0
- adenosylcobalamin biosynthesis II (aerobic): 2, 0
- Lipoic acid metabolism: 2, 0
- superpathway of fatty acid biosynthesis II (plant): 2, 0
- (aminomethyl)phosphonate degradation: 1, 0
- nylon-6 oligomer degradation: 1, 0
- superoxide radicals degradation: 1, 0
- Valine, leucine and isoleucine degradation: 1, 0
- beta-alanine biosynthesis II: 1, 0
- glycerol degradation V: 1, 0
- Toluene degradation: 1, 0
- succinoglycan biosynthesis: 1, 0
- Folate biosynthesis: 1, 0
- sedoheptulose bisphosphate bypass: 1, 0
- L-lysine biosynthesis I: 1, 0
- Histidine metabolism: 1, 0
- methylglyoxal degradation VI: 1, 0
- Caprolactam degradation: 1, 0
- D-Arginine and D-ornithine metabolism: 1, 0
- Selenocompound metabolism: 1, 0
- Tyrosine metabolism: 1, 0
- Styrene degradation: 1, 0
- Dioxin degradation: 1, 0
- Xylene degradation: 1, 0
- Biosynthesis of ansamycins: 1, 0
- Biosynthesis of vancomycin group antibiotics: 1, 0
- glycine betaine biosynthesis IV (from glycine): 1, 0
- oxalate degradation II: 1, 0
- long-chain fatty acid activation: 1, 0
- N-Glycan biosynthesis: 1, 0
- Ether lipid metabolism: 1, 0
- Glycosphingolipid biosynthesis - ganglio series: 1, 0
- Penicillin and cephalosporin biosynthesis: 1, 0
- UREA CYCLE: 1, 0
- vancomycin resistance I: 1, 0
- Ascorbate and aldarate metabolism: 1, 0
- Biosynthesis of unsaturated fatty acids: 1, 0
- enterobacterial common antigen biosynthesis: 1, 0
- palmitate biosynthesis I (animals and fungi): 1, 0
- superpathway of branched chain amino acid biosynthesis: 1, 0
- superpathway of phospholipid biosynthesis I (bacteria): 1, 0
- Flavone and flavonol biosynthesis: 1, 0
- sulfide oxidation III (persulfide dioxygenase): 1, 0
- Limonene and pinene degradation: 1, 0
- ATP biosynthesis: 1, 0
- L-leucine degradation I: 1, 0

Biomass reaction Biomass_Bacteria: 54.613 H2O + 59.98 ATP + 0.001787 NAD + 4.5e-05 NADH + 0.000335 NADPH + 0.000112 NADP + 0.000168 CoA + 0.01128 NH3 + 0.000223 FAD + 0.000223 Pyridoxal phosphate + 0.000223 S-Adenosyl-L-methionine + 0.000279 Acetyl-CoA + 0.2557 L-Glutamate + 0.000223 Heme + 0.003008 Mn2+ + 0.5953 Glycine + 0.003008 Zn2+ + 0.4991 L-Alanine + 0.2091 GTP + 0.3334 L-Lysine + 0.2342 L-Aspartate + 0.000223 GSH + 0.00376 Sulfate + 0.2874 L-Arginine + 0.1298 CTP + 0.2557 L-Glutamine + 0.2097 L-Serine + 0.000223 TPP + 0.003008 Cu2+ + 0.1493 L-Methionine + 0.1401 UTP + 0.004512 Ca2+ + 0.05523 L-Tryptophan + 0.18 L-Phenylalanine + 0.134 L-Tyrosine + 3.1e-05 Malonyl-CoA + 9.8e-05 Succinyl-CoA + 0.08899 L-Cysteine + 0.000223 Tetrahydrofolate + 0.004512 Cl- + 0.4378 L-Leucine + 0.02481 dATP + 0.03327 Putrescine + 0.0921 L-Histidine + 0.000223 5-10-Methylenetetrahydrofolate + 0.2148 L-Proline + 0.2342 L-Asparagine + 0.003008 Co2+ + 0.4119 L-Valine + 0.2465 L-Threonine + 0.000223 10-Formyltetrahydrofolate + 0.000223 Chorismate + 0.000223 Riboflavin + 0.02561 dGTP + 0.007519 Mg + 0.006744 Spermidine + 0.2823 L-Isoleucine + 0.000223 5-Methyltetrahydrofolate + 0.02561 dCTP + 0.02481 TTP + 0.000223 Siroheme + 5.5e-05 Bactoprenyl diphosphate + 0.006767 Fe2+ + 0.006767 fe3 + 0.001345 two linked disacharide tripeptide murein units (uncrosslinked, middle of chain) + 0.000605 two disacharide linked murein units, tripeptide crosslinked tetrapeptide (A2pm->D-ala) (middle of chain) + 0.005381 two linked disacharide tetrapeptide murein units (uncrosslinked, middle of chain) + 0.005448 two disacharide linked murein units, tetrapeptide corsslinked tetrapeptide (A2pm->D-ala) (middle of chain) + 0.000673 three disacharide linked murein units (tetrapeptide crosslinked tetrapeptide (A2pm->D-ala) & tetrapeptide corsslinked tetrapeptide (A2pm->D-ala)) (middle of chain) => 59.81 ADP + 58.8062 Phosphate + 0.7498 PPi + 59.81 H+ + Biomass